Lipid metabolism > fatty acid biosynthesis > plastidial fatty acid synthase (ptFAS) system > ketoacyl-ACP synthase (ptKAS) activities > ketoacyl-ACP synthase II
Trifolium pratense, MapMan bin assignment (PLAZA 5.0)

Identifier: 5.1.4.2.2
Parent bin: Lipid metabolism > fatty acid biosynthesis > plastidial fatty acid synthase (ptFAS) system > ketoacyl-ACP synthase (ptKAS) activities

Genes assigned to this bin (2):
- TPR.G12575
- TPR.G36563
